Pathway: mRNA surveillance pathway - Methanosarcina horonobensis
KEGG pathway mhor03015
Organism: Methanosarcina horonobensis (Prokaryotes > Archaea > Methanobacteriota > Methanosarcina)
Genes are placed on KEGG's reference pathway by orthology. The organism may not use every step.
Class: Genetic Information Processing > Translation

## Genes
MSHOH_2456: Eukaryotic peptide chain release factor subunit 1 [K03265]
MSHOH_4063: Eukaryotic peptide chain release factor subunit 1 [K03265]
MSHOH_3567: putative cell division protein [K06965]
